EMBL GEMs Aequorivita sublithincola DSM 14238: Murein Recycling
Organism: Aequorivita sublithincola DSM 14238
13 reactions and 11 genes.
The model file names no subsystems; reactions are grouped by the subsystem or pathway that their identifiers have in BiGG, VMH, KEGG or MetaCyc, so a group may be only a fragment of its pathway.

- D-Alanyl-D-alanine + H2O => 2 D-Alanine in the cytosol. D-alanine-D-alanine dipeptidase (EC 3.4.13.22), encoded by WP_014780824.1.
- L-alanine-L-glutamate + H2O => L-Alanine + L-Glutamate in the cytosol. L-alanyl-gamma-L-glutamate peptidase (EC 3.4.13.18), encoded by WP_014783197.1.
- H2O + Three disacharide linked murein units (tetrapeptide crosslinked tetrapeptide (A2pm->D-ala) & tetrapeptide corsslinked tetrapeptide (A2pm->D-ala)) (middle of chain) => Three disacharide linked murein units (tetrapeptide crosslinked tetrapeptide (A2pm->D-ala), one uncrosslinked tetrapaptide) (middle of chain) in the periplasm. Murein D,D-endopeptidase (murein4px4px4p) (periplasm), no gene assigned.
- Three disacharide linked murein units (tetrapeptide crosslinked tetrapeptide (A2pm->D-ala), one uncrosslinked tetrapaptide) (middle of chain) => N-Acetyl-D-glucosamine(anhydrous)N-Acetylmuramyl-tetrapeptide + Two disacharide linked murein units, tetrapeptide corsslinked tetrapeptide (A2pm->D-ala) (middle of chain) in the periplasm. Murein lytic transglycosylase (murein4px4p4p) (periplasm), encoded by WP_014781972.1.
- N-Acetyl-D-glucosamine(anhydrous)N-Acetylmuramyl-tetrapeptide + H2O => L-alanine-D-glutamate-meso-2,6-diaminoheptanedioate-D-alanine + N-Acetyl-D-glucosamine(anhydrous)N-Acetylmuramic acid in the periplasm. N-Acetyl-D-glucosamine(anhydrous)N-Acetylmuramyl-tetrapeptide amidase (periplasm), encoded by WP_014783448.1 or WP_052309021.1.
- L-alanine-D-glutamate-meso-2,6-diaminoheptanedioate-D-alanine + H2O => L-alanine-D-glutamate-meso-2,6-diaminoheptanedioate + D-Alanine in the periplasm. Tetrapeptide L,D-carboxypeptidase (periplasm), no gene assigned.
- H2O + Two disacharide linked murein units, tetrapeptide corsslinked tetrapeptide (A2pm->D-ala) (middle of chain) => Two linked disacharide tetrapeptide murein units (uncrosslinked, middle of chain) in the periplasm. Murein D,D-endopeptidase (murein4px4p) (periplasm), no gene assigned.
- Two linked disacharide tetrapeptide murein units (uncrosslinked, middle of chain) => 2 N-Acetyl-D-glucosamine(anhydrous)N-Acetylmuramyl-tetrapeptide in the periplasm. Murein lytic transglycosylase (murein4p4p) (periplasm), encoded by WP_014781972.1.
- H2O + Two disacharide linked murein units, tripeptide crosslinked tripeptide (A2pm->A2pm) (middle of chain) => Two linked disacharide tripeptide murein units (uncrosslinked, middle of chain) in the periplasm. Murein L,D-endopeptidase (murein3px3p) (periplasm), encoded by WP_014780889.1 or WP_014781736.1 or WP_014782026.1 or WP_014782124.1 or WP_014782538.1 or WP_014783327.1.
- Two linked disacharide tripeptide murein units (uncrosslinked, middle of chain) => 2 N-Acetyl-D-glucosamine(anhydrous)N-Acetylmuramyl-tripeptide in the periplasm. Murein lytic transglycosylase (murein3p3p) (periplasm), encoded by WP_014781972.1.
- N-Acetyl-D-glucosamine(anhydrous)N-Acetylmuramyl-tripeptide + H2O => L-alanine-D-glutamate-meso-2,6-diaminoheptanedioate + N-Acetyl-D-glucosamine(anhydrous)N-Acetylmuramic acid in the periplasm. N-Acetyl-D-glucosamine(anhydrous)N-Acetylmuramyl-tripeptide amidase (periplasm), encoded by WP_014783448.1 or WP_052309021.1.
- H2O + Two disacharide linked murein units, pentapeptide corsslinked tripeptide (A2pm->A2pm) (middle of chain) => Two linked disacharide pentapeptide and tripeptide murein units (uncrosslinked, middle of chain) in the periplasm. Murein L,D-endopeptidase (murein5px3p) (periplasm), encoded by WP_014780889.1 or WP_014781736.1 or WP_014782026.1 or WP_014782124.1 or WP_014782538.1 or WP_014783327.1.
- Two linked disacharide tetrapeptide and tripeptide murein units (uncrosslinked, middle of chain) => N-Acetyl-D-glucosamine(anhydrous)N-Acetylmuramyl-tripeptide + N-Acetyl-D-glucosamine(anhydrous)N-Acetylmuramyl-tetrapeptide in the periplasm. Murein lytic transglycosylase (murein4p3p) (periplasm), encoded by WP_014781972.1.